Glycolysis in Anaerocolumna aminovalerica

Class: Carbohydrate degradation. Proteins placed by automatic annotation (unreviewed entries).

Sub-pathway: D-glyceraldehyde 3-phosphate and glycerone phosphate from D-glucose
Step 2 of 4: glucose-6-phosphate isomerase (EC 5.3.1.9). Genes: pgi (SAMN04489757_10866, A0A1I5E7G9)
  alpha-D-glucose 6-phosphate = beta-D-fructose 6-phosphate [RHEA:11816]
Step 3 of 4: diphosphate--fructose-6-phosphate 1-phosphotransferase (EC 2.7.1.90). Genes: pfp (SAMN04489757_1403, A0A1I5I7R0), pfp (SAMN04489757_1644, A0A1I5J3A6)
  beta-D-fructose 6-phosphate + diphosphate = beta-D-fructose 1,6-bisphosphate + phosphate + H(+) [RHEA:13613]
Step 3 of 4: 6-phosphofructokinase (EC 2.7.1.11). Genes: pfkA (SAMN04489757_10663, A0A1I5DKY4)
  beta-D-fructose 6-phosphate + ATP = beta-D-fructose 1,6-bisphosphate + ADP + H(+) [RHEA:16109]

Sub-pathway: D-glyceraldehyde 3-phosphate from glycerone phosphate
Step 1 of 1: triose-phosphate isomerase (EC 5.3.1.1). Genes: tpiA (SAMN04489757_11159, A0A1I5EXI8)
  D-glyceraldehyde 3-phosphate = dihydroxyacetone phosphate [RHEA:18585]

Sub-pathway: pyruvate from D-glyceraldehyde 3-phosphate
Step 2 of 5: phosphoglycerate kinase (EC 2.7.2.3). Genes: pgk (SAMN04489757_11160, A0A1I5EY03)
  (2R)-3-phosphoglycerate + ATP = (2R)-3-phospho-glyceroyl phosphate + ADP [RHEA:14801]
Step 3 of 5: phosphoglycerate mutase (2,3-diphosphoglycerate-dependent) (EC 5.4.2.11); phosphoglycerate mutase (2,3-diphosphoglycerate-independent) (EC 5.4.2.12). Genes: gpmI (SAMN04489757_11158, A0A1I5EXS0)
  (2R)-2-phosphoglycerate = (2R)-3-phosphoglycerate [RHEA:15901]
Step 4 of 5: phosphopyruvate hydratase (EC 4.2.1.11). Genes: eno (SAMN04489757_14130, A0A1I5IB80)
  (2R)-2-phosphoglycerate = phosphoenolpyruvate + H2O [RHEA:10164]
Step 5 of 5: pyruvate kinase (EC 2.7.1.40). Genes: SAMN04489757_12739 (A0A1I5HBB3)
  pyruvate + ATP = phosphoenolpyruvate + ADP + H(+) [RHEA:18157]
